LPS lipid A biosynthesis in Zeaxanthinibacter enoshimensis

Class: Bacterial outer membrane biogenesis. Proteins placed by automatic annotation (unreviewed entries).

Member: UDP-3-O-(3-hydroxymyristoyl)glucosamine N-acyltransferase (EC 2.3.1.191). Genes: lpxD (CLV82_2163, A0A4R6TPB3)
  a UDP-3-O-[(3R)-3-hydroxyacyl]-alpha-D-glucosamine + a (3R)-hydroxyacyl-[ACP] = a UDP-2-N,3-O-bis[(3R)-3-hydroxyacyl]-alpha-D-glucosamine + holo-[ACP] + H(+) [RHEA:53836]
